A KEGG organism pathway
Organism: Carboxydocella thermautotrophica (Prokaryotes > Bacteria > Clostridia > Carboxydocella)
Projected from a reference pathway through KEGG orthologs, so not all of it need apply to this organism.
Only part of this genome's gene assignments is listed here.

Reactions:
  Acetyl-CoA <=> Acetoacetyl-CoA. 2 Acetyl-CoA <=> CoA + Acetoacetyl-CoA (R00238, EC 2.3.1.9). Catalysed by acetyl-CoA C-acetyltransferase: CFE_1418.
  (S)-3-Hydroxy-3-methylglutaryl-CoA => Acetoacetate + Acetyl-CoA. (S)-3-Hydroxy-3-methylglutaryl-CoA <=> Acetyl-CoA + Acetoacetate (R01360, EC 4.1.3.4). Catalysed by hydroxymethylglutaryl-CoA lyase: CFE_1437.
  Acetoacetate => Acetoacetyl-CoA. ATP + Acetoacetate + CoA <=> AMP + Diphosphate + Acetoacetyl-CoA (R01357, EC 6.2.1.16). Catalysed by acetoacetyl-CoA synthetase: CFE_1434.
  Succinate <=> Fumarate. Quinone + Succinate <=> Hydroquinone + Fumarate (R02164, EC 1.3.5.1). Catalysed by succinate dehydrogenase flavoprotein subunit: CFE_1727; succinate dehydrogenase iron-sulfur subunit: CFE_1726; succinate dehydrogenase cytochrome b subunit: CFE_1728, CFE_2119.
  Pyruvate => (S)-2-Acetolactate. (S)-2-Acetolactate + CO2 <=> 2 Pyruvate (R00226, EC 2.2.1.6). Catalysed by acetolactate synthase I/III small subunit: CFE_0721.
  Pyruvate => Acetyl-CoA. 2 Reduced ferredoxin + Acetyl-CoA + CO2 + 2 H+ <=> 2 Oxidized ferredoxin + Pyruvate + CoA (R01196, EC 1.2.7.11). Catalysed by 2-oxoglutarate/2-oxoacid ferredoxin oxidoreductase subunit alpha: CFE_0869, CFE_1346; 2-oxoglutarate/2-oxoacid ferredoxin oxidoreductase subunit beta: CFE_0870, CFE_1347.
  Butanoyl-CoA => Crotonoyl-CoA. Butanoyl-CoA + FAD <=> FADH2 + Crotonoyl-CoA (R01175, EC 1.3.8.1). Catalysed by butyryl-CoA dehydrogenase: CFE_1422.
  Butanoic acid => Butanoyl-CoA. ATP + Butanoic acid + CoA <=> AMP + Diphosphate + Butanoyl-CoA (R01176, EC 6.2.1.2). Catalysed by medium-chain acyl-CoA synthetase: CFE_1747.
  Butanoic acid <=> Butanoylphosphate. ATP + Butanoic acid <=> ADP + Butanoylphosphate (R01688, EC 2.7.2.7). Catalysed by butyrate kinase: CFE_0863.
  (S)-3-Hydroxybutanoyl-CoA <=> Acetoacetyl-CoA. (S)-3-Hydroxybutanoyl-CoA + NAD+ <=> Acetoacetyl-CoA + NADH + H+ (R01975, EC 1.1.1.35). Catalysed by 3-hydroxyacyl-CoA dehydrogenase: CFE_1049.
  (S)-3-Hydroxybutanoyl-CoA <=> Acetoacetyl-CoA. (S)-3-Hydroxybutanoyl-CoA + NADP+ <=> Acetoacetyl-CoA + NADPH + H+ (R01976, EC 1.1.1.157). Catalysed by 3-hydroxybutyryl-CoA dehydrogenase: CFE_1419.
  Glutaconyl-1-CoA => Crotonoyl-CoA. Glutaconyl-1-CoA <=> Crotonoyl-CoA + CO2 (R03028, EC 1.3.8.6, 7.2.4.5). Catalysed by glutaconyl-CoA/methylmalonyl-CoA decarboxylase subunit gamma: CFE_0665.

The pathway described above: Butanoate metabolism - Carboxydocella thermautotrophica
KEGG pathway cthm00650
Class: Metabolism > Carbohydrate metabolism
